Gut microbiome atlas model msp_0272: Chloroalkane and chloroalkene degradation
Organism: unclassified Blautia (metagenomic species pangenome msp_0272)
6 reactions.
The model file names no subsystems; reactions are grouped by the subsystem or pathway that their identifiers have in BiGG, VMH, KEGG or MetaCyc, so a group may be only a fragment of its pathway.

1. Chloroacetaldehyde:NAD+ oxidoreductase (rxn03598), EC 1.2.1.3
   H2O + NAD + 2-Chloroethanal -> NADH + 2 H+ + Chloroacetic acid  (cytosol)

2. rxn06926, EC 1.18.6.1
   H2O + ATP + H+ + Ethyne + Reducedferredoxin <-> ADP + Phosphate + Ethylene + Oxidizedferredoxin  (cytosol)

3. trans-3-Chloro-2-propene-1-ol:NAD+ oxidoreductase (rxn14054), EC 1.1.1.1
   NAD + trans-3-Chloro-2-propene-1-ol <-> NADH + H+ + 3-Chloroallyl aldehyde  (cytosol)

4. rxn03552, EC 1.2.1.3
   H2O + 3-Chloroallyl aldehyde -> 3 H+ + trans-3-Chloroacrylic acid  (cytosol)

5. cis-3-Chloro-2-propene-1-ol:NAD+ oxidoreductase (rxn14089), EC 1.1.1.1
   NAD + cis-3-Chloro-2-propene-1-ol <-> NADH + H+ + cis-3-Chloroallyl aldehyde  (cytosol)

6. rxn06890, EC 1.2.1.3
   H2O + cis-3-Chloroallyl aldehyde -> 3 H+ + cis-3-Chloroacrylic acid  (cytosol)